AMP biosynthesis via de novo pathway in Marinobacter pelagius

Class: Purine metabolism. Proteins placed by automatic annotation (unreviewed entries).

Sub-pathway: AMP from IMP
Step 1 of 2: adenylosuccinate synthase (EC 6.3.4.4). Genes: purA (SAMN04487961_1506, A0A1I4UQ97)
  IMP + L-aspartate + GTP = N(6)-(1,2-dicarboxyethyl)-AMP + GDP + phosphate + 2 H(+) [RHEA:15753]
Step 2 of 2: adenylosuccinate lyase (EC 4.3.2.2). Genes: SAMN04487961_1109 (A0A1I4TDK7)
  (2S)-2-[5-amino-1-(5-phospho-beta-D-ribosyl)imidazole-4-carboxamido]succinate = 5-amino-1-(5-phospho-beta-D-ribosyl)imidazole-4-carboxamide + fumarate [RHEA:23920]
  N(6)-(1,2-dicarboxyethyl)-AMP = fumarate + AMP [RHEA:16853]
